One subsystem of Path2Models BMID000000141736, a genome-scale metabolic model of Sclerotinia sclerotiorum (strain ATCC 18683 / 1980 / Ss-1): 18 reactions and 19 genes.
The model assigns no subsystems; reactions are grouped by the KEGG pathway of their KEGG reaction, so a group may be only a fragment of its pathway. Arrows are two-way because the pipeline did not curate directions.

reaction | equation | compartment | EC | gene rule | PMID
D-fructose-1,6-bisphosphate D-glyceraldehyde-3-phosphate-lyase (glycerone-phosphate-forming) | D-fructofuranose 1,6-bisphosphate(4-) <-> D-glyceraldehyde 3-phosphate + glycerone phosphate | intracellular | 4.1.2.13 | SS1G_06400 or SS1G_06561 | -
D-glyceraldehyde-3-phosphate:NAD+ oxidoreductase (phosphorylating) | H(+) + NADH(2-) + 3-phosphonato-D-glyceroyl phosphate(4-) <-> D-glyceraldehyde 3-phosphate + NAD(+) + phosphate | intracellular | 1.2.1.12, 1.2.1.13, 1.2.1.59 | SS1G_07798 | -
D-glyceraldehyde-3-phosphate aldose-ketose-isomerase | glycerone phosphate <-> D-glyceraldehyde 3-phosphate | intracellular | 5.3.1.1 | SS1G_11433 | -
Sedoheptulose-7-phosphate:D-glyceraldehyde-3-phosphate glycolaldehyde transferase | sedoheptulose 7-phosphate(2-) + D-glyceraldehyde 3-phosphate <-> D-xylulose 5-phosphate(2-) + D-ribose 5-phosphate | intracellular | 2.2.1.1 | SS1G_10246 | -
D-ribose-5-phosphate aldose-ketose-isomerase | D-ribulose 5-phosphate(2-) <-> D-ribose 5-phosphate | intracellular | 5.3.1.20, 5.3.1.6 | SS1G_08408 | -
D-Ribulose-5-phosphate 3-epimerase | D-xylulose 5-phosphate(2-) <-> D-ribulose 5-phosphate(2-) | intracellular | 5.1.3.1 | SS1G_01844 | -
D-Fructose 6-phosphate:D-glyceraldehyde-3-phosphate glycolaldehyde transferase | D-xylulose 5-phosphate(2-) + D-erythrose 4-phosphate(2-) <-> D-glyceraldehyde 3-phosphate + beta-D-fructofuranose 6-phosphate(2-) | intracellular | 2.2.1.1 | SS1G_10246 | -
D-glyceraldehyde-3-phosphate:NADP+ oxidoreductase (phosphorylating) | H(+) + 3-phosphonato-D-glyceroyl phosphate(4-) + NADPH <-> NADP(+) + D-glyceraldehyde 3-phosphate + phosphate | intracellular | 1.2.1.13, 1.2.1.59 | SS1G_07798 | -
(S)-Malate:NADP+ oxidoreductase(oxaloacetate-decarboxylating) | CO(2) + pyruvate + NADPH <-> NADP(+) + (S)-malate | intracellular | 1.1.1.38, 1.1.1.39, 1.1.1.40, 4.1.1.3 | SS1G_08827 | -
(S)-malate:NAD+ oxidoreductase | H(+) + NADH(2-) + oxaloacetate <-> NAD(+) + (S)-malate | intracellular | 1.1.1.299, 1.1.1.37, 1.1.1.38 | SS1G_08975 or SS1G_13825 | -
(S)-malate:NAD+ oxidoreductase (decarboxylating) | NAD(+) + (S)-malate <-> NADH(2-) + CO(2) + pyruvate | intracellular | 1.1.1.38, 1.1.1.39, 1.1.1.40, 4.1.1.3 | SS1G_12079 or SS1G_08827 | -
ATP:oxaloacetate carboxy-lyase (transphosphorylating;phosphoenolpyruvate-forming) | CO(2) + ADP + phosphoenolpyruvate <-> ATP + oxaloacetate | intracellular | 4.1.1.49 | SS1G_02281 | -
L-Aspartate:2-oxoglutarate aminotransferase | oxaloacetate + L-glutamate <-> 2-oxoglutarate + L-aspartate(1-) | intracellular | 2.6.1.1 | SS1G_03827 or SS1G_14097 or SS1G_02202 | -
L-Alanine:2-oxoglutarate aminotransferase | pyruvate + L-glutamate <-> 2-oxoglutarate + L-alanine zwitterion | intracellular | 2.6.1.2 | SS1G_02202 or SS1G_10169 or SS1G_03827 or SS1G_14097 | -
phosphate:oxaloacetate carboxy-lyase (adding phosphate;phosphoenolpyruvate-forming) | H(+) + oxaloacetate + phosphate <-> CO(2) + H2O + phosphoenolpyruvate | intracellular | 4.1.1.31 | SS1G_02281 | -
D-Fructose-1,6-bisphosphate 1-phosphohydrolase | H2O + D-fructofuranose 1,6-bisphosphate(4-) <-> beta-D-fructofuranose 6-phosphate(2-) + phosphate | intracellular | 3.1.3.11 | SS1G_11369 or SS1G_11603 | -
Sedoheptulose 1,7-bisphosphate D-glyceraldehyde-3-phosphate-lyase | D-erythrose 4-phosphate(2-) + glycerone phosphate <-> sedoheptulose 1,7-bisphosphate(4-) | intracellular | 4.1.2.-, 4.1.2.13 | SS1G_06400 or SS1G_06561 | -
ATP:3-phospho-D-glycerate 1-phosphotransferase | 3-phosphonato-D-glyceroyl phosphate(4-) + ADP <-> 3-phospho-D-glycerate + ATP | intracellular | 2.7.2.3 | SS1G_01105 | -

Genes: SS1G_06400, SS1G_06561, SS1G_07798, SS1G_11433, SS1G_11369, SS1G_11603, SS1G_01105, SS1G_02281, SS1G_08975, SS1G_13825, SS1G_10246, SS1G_08408, SS1G_01844, SS1G_03827, SS1G_14097, SS1G_02202, SS1G_10169, SS1G_12079, SS1G_08827

Subsystem: Carbon fixation in photosynthetic organisms